One subsystem of KBase model GCF_000963865.1, a genome-scale metabolic model of Flagellimonas lutaonensis: 29 reactions and 16 genes.
The model file names no subsystems; reactions are grouped by the subsystem or pathway that their identifiers have in BiGG, VMH, KEGG or MetaCyc, so a group may be only a fragment of its pathway.

- ATP + H2CO3 + Holo-[carboxylase] <-> ADP + Phosphate + H+ + Carboxybiotin-carboxyl-carrier protein in the cytosol. biotin-carboxyl-carrier-protein:carbon-dioxide ligase (ADP-forming) (EC 6.3.4.14), encoded by VC82_RS06350 and VC82_RS06355.
- NADH + 2 H+ + (2E)-Dodecenoyl-[acp] -> NAD + Dodecanoyl-ACP in the cytosol. Dodecanoyl-[acyl-carrier protein]:malonyl-CoA C-acyltransferase(decarboxylating, oxoacyl- and enoyl-reducing) (EC 1.3.1.9, 2.3.1.86), encoded by VC82_RS15020.
- Dodecanoyl-ACP + Malonyl-acyl-carrierprotein- -> CO2 + 3-oxotetradecanoyl-acp + ACP in the cytosol. dodecanoyl-[acyl-carrier-protein]:malonyl-[acyl-carrier-protein] C-acyltransferase (decarboxylating) (EC 2.3.1.179, 2.3.1.180, 2.3.1.41), encoded by VC82_RS05635 and VC82_RS06360 and VC82_RS11415 and VC82_RS06175 and VC82_RS04010.
- NADP + HMA <-> NADPH + 3-oxotetradecanoyl-acp in the cytosol. (3R)-3-Hydroxytetradecanoyl-[acyl-carrier-protein]:NADP+ oxidoreductase (EC 1.1.1.100, 2.3.1.85, 2.3.1.86), encoded by VC82_RS06230 and VC82_RS03925 and VC82_RS02855 and VC82_RS13615 and VC82_RS07845.
- CoA + H+ + hexadecanoyl-acp <-> Palmitoyl-CoA + ACP in the cytosol. [Acyl-carrier-protein] acetyltransferase, encoded by VC82_RS09780.
- H+ + Malonyl-CoA + ACP <-> CoA + Malonyl-acyl-carrierprotein- in the cytosol. Malonyl-CoA:[acyl-carrier-protein] S-malonyltransferase (EC 2.3.1.39, 2.3.1.85, 2.3.1.86), encoded by VC82_RS09780.
- Butyryl-ACP + Malonyl-acyl-carrierprotein- -> CO2 + 3-Oxohexanoyl-[acp] + ACP in the cytosol. butyryl-[acyl-carrier protein]:malonyl-[acyl-carrier-protein] C-acyltransferase (decarboxylating) (EC 2.3.1.179, 2.3.1.180, 2.3.1.41), encoded by VC82_RS05635 and VC82_RS06360 and VC82_RS11415 and VC82_RS06175 and VC82_RS04010.
- NADP + D-3-Hydroxyhexanoyl-[acp] <-> NADPH + 3-Oxohexanoyl-[acp] in the cytosol. (3R)-3-Hydroxyhexanoyl-[acyl-carrier-protein]:NADP+ oxidoreductase (EC 1.1.1.100, 2.3.1.85, 2.3.1.86), encoded by VC82_RS06230 and VC82_RS03925 and VC82_RS02855 and VC82_RS13615 and VC82_RS07845.
- Acetyl-CoA + ACP <-> CoA + Acetyl-ACP in the cytosol. acetyl-CoA:[acyl-carrier-protein] S-acetyltransferase (EC 2.3.1.179, 2.3.1.180, 2.3.1.38), encoded by VC82_RS05635 and VC82_RS06360 and VC82_RS11415 and VC82_RS06175 and VC82_RS04010.
- Malonyl-acyl-carrierprotein- + Acetyl-ACP -> CO2 + Acetoacetyl-ACP + ACP in the cytosol. Acyl-[acyl-carrier-protein]:malonyl-[acyl-carrier-protein] C-acyltransferase (decarboxylating) (EC 2.3.1.179, 2.3.1.180, 2.3.1.41), encoded by VC82_RS05635 and VC82_RS06360 and VC82_RS11415 and VC82_RS06175 and VC82_RS04010.
- NADP + (R)-3-Hydroxybutanoyl-[acyl-carrier protein] <-> NADPH + Acetoacetyl-ACP in the cytosol. (3R)-3-Hydroxybutanoyl-[acyl-carrier protein]:NADP+ oxidoreductase (EC 1.1.1.100, 2.3.1.85, 2.3.1.86), encoded by VC82_RS06230 and VC82_RS03925 and VC82_RS02855 and VC82_RS13615 and VC82_RS07845.
- H2O + 2 NADP + CO2 + Myristoyl-ACP + ACP -> 2 NADPH + 2 H+ + Dodecanoyl-ACP + Malonyl-acyl-carrierprotein- in the cytosol. fatty-acyl-ACP synthase (n-C14:0ACP), mitochondrial, no gene assigned.
- H+ + Hexanoyl-ACP + Malonyl-acyl-carrierprotein- -> CO2 + 3-oxooctanoyl-acp + ACP in the cytosol. hexanoyl-[acyl-carrier protein]:malonyl-[acyl-carrier-protein] C-acyltransferase (decarboxylating) (EC 2.3.1.179, 2.3.1.180, 2.3.1.41), encoded by VC82_RS05635 and VC82_RS06360 and VC82_RS11415 and VC82_RS06175 and VC82_RS04010.
- NADP + (R)-3-Hydroxyoctanoyl-[acyl-carrier protein] <-> NADPH + H+ + 3-oxooctanoyl-acp in the cytosol. (3R)-3-Hydroxyoctanoyl-[acyl-carrier-protein]:NADP+ oxidoreductase (EC 1.1.1.100, 2.3.1.85, 2.3.1.86), encoded by VC82_RS06230 and VC82_RS03925 and VC82_RS02855 and VC82_RS13615 and VC82_RS07845.
- Decanoyl-ACP + Malonyl-acyl-carrierprotein- -> CO2 + 3-oxododecanoyl-acp + ACP in the cytosol. Decanoyl-[acyl-carrier protein]:malonyl-[acyl-carrier-protein] C-acyltransferase (decarboxylating) (EC 2.3.1.179, 2.3.1.180, 2.3.1.41), encoded by VC82_RS05635 and VC82_RS06360 and VC82_RS11415 and VC82_RS06175 and VC82_RS04010.
- NADP + D-3-Hydroxydodecanoyl-[acp] <-> NADPH + 3-oxododecanoyl-acp in the cytosol. (3R)-3-Hydroxydodecanoyl-[acyl-carrier-protein]:NADP+ oxidoreductase (EC 1.1.1.100, 2.3.1.85, 2.3.1.86), encoded by VC82_RS06230 and VC82_RS03925 and VC82_RS02855 and VC82_RS13615 and VC82_RS07845.
- Myristoyl-ACP + Malonyl-acyl-carrierprotein- -> CO2 + 3-oxohexadecanoyl-acp + ACP in the cytosol. Tetradecanoyl-[acyl-carrier protein]:malonyl-[acyl-carrier-protein] C-acyltransferase (decarboxylating) (EC 2.3.1.179, 2.3.1.180, 2.3.1.41), encoded by VC82_RS05635 and VC82_RS06360 and VC82_RS11415 and VC82_RS06175 and VC82_RS04010.
- NADP + R-3-hydroxypalmitoyl-acyl-carrierprotein- <-> NADPH + 3-oxohexadecanoyl-acp in the cytosol. (3R)-3-Hydroxypalmitoyl-[acyl-carrier-protein]:NADP+ oxidoreductase (EC 1.1.1.100, 2.3.1.85, 2.3.1.86), encoded by VC82_RS06230 and VC82_RS03925 and VC82_RS02855 and VC82_RS13615 and VC82_RS07845.
- Octanoyl-ACP + Malonyl-acyl-carrierprotein- -> CO2 + 3-oxodecanoyl-acp + ACP in the cytosol. Octanoyl-[acyl-carrier protein]:malonyl-[acyl-carrier-protein] C-acyltransferase (decarboxylating) (EC 2.3.1.179, 2.3.1.180, 2.3.1.41), encoded by VC82_RS05635 and VC82_RS06360 and VC82_RS11415 and VC82_RS06175 and VC82_RS04010.
- NADP + (R)-3-Hydroxydecanoyl-[acyl-carrier protein] <-> NADPH + H+ + 3-oxodecanoyl-acp in the cytosol. (3R)-3-Hydroxydecanoyl-[acyl-carrier-protein]:NADP+ oxidoreductase (EC 1.1.1.100, 2.3.1.85, 2.3.1.86), encoded by VC82_RS06230 and VC82_RS03925 and VC82_RS02855 and VC82_RS13615 and VC82_RS07845.
- NADH + 2 H+ + (2E)-Decenoyl-[acp] -> NAD + Decanoyl-ACP in the cytosol. Decanoyl-[acyl-carrier protein]:malonyl-CoA C-acyltransferase(decarboxylating, oxoacyl- and enoyl-reducing) (EC 1.3.1.9, 2.3.1.86), encoded by VC82_RS15020.
- NADH + 2 H+ + But-2-enoyl-[acyl-carrier protein] -> NAD + Butyryl-ACP in the cytosol. Butyryl-[acyl-carrier protein]:malonyl-CoA C-acyltransferase(decarboxylating, oxoacyl- and enoyl-reducing) (EC 1.3.1.9, 2.3.1.86), encoded by VC82_RS15020.
- NADH + H+ + (2E)-Octadecenoyl-[acp] <-> NAD + Stearoyl-[acyl-carrier protein] in the cytosol. rxn07579 (EC 1.3.1.-, 1.3.1.9), encoded by VC82_RS15020.
- ATP + CoA + hexadecenoate -> PPi + AMP + Hexadecenoyl-CoA in the cytosol. fatty-acid--CoA ligase (hexadecenoate), peroxisomal, encoded by VC82_RS12390 and VC82_RS00430.
- NADH + H+ + (2E)-Octenoyl-[acp] -> NAD + Octanoyl-ACP in the cytosol. Octanoyl-[acyl-carrier protein]:malonyl-CoA C-acyltransferase(decarboxylating, oxoacyl- and enoyl-reducing) (EC 1.3.1.9, 2.3.1.86), encoded by VC82_RS15020.
- ATP + CoA + Palmitate -> PPi + AMP + H+ + Palmitoyl-CoA in the cytosol. Palmitate:CoA ligase (AMP-forming) (EC 6.2.1.3), encoded by VC82_RS12390 and VC82_RS00430.
- NADH + H+ + (2E)-Hexadecenoyl-[acp] -> NAD + hexadecanoyl-acp in the cytosol. Hexadecanoyl-[acyl-carrier protein]:malonyl-CoA C-acyltransferase(decarboxylating, oxoacyl- and enoyl-reducing) (EC 1.3.1.9, 2.3.1.86), encoded by VC82_RS15020.
- NADH + 2 H+ + (2E)-Tetradecenoyl-[acp] -> NAD + Myristoyl-ACP in the cytosol. Tetradecanoyl-[acyl-carrier protein]:malonyl-CoA C-acyltransferase(decarboxylating, oxoacyl- and enoyl-reducing) (EC 1.3.1.9, 2.3.1.86), encoded by VC82_RS15020.
- NADH + H+ + (2E)-Hexenoyl-[acp] -> NAD + Hexanoyl-ACP in the cytosol. Hexanoyl-[acyl-carrier protein]:malonyl-CoA C-acyltransferase(decarboxylating, oxoacyl- and enoyl-reducing) (EC 1.3.1.9, 2.3.1.86), encoded by VC82_RS15020.

Subsystem: Fatty acid biosynthesis